Organism: Mesobacillus zeae. Proteins placed by automatic annotation (unreviewed entries).

Sub-pathway: 1,4-dihydroxy-2-naphthoate from chorismate
Step 1 of 7: isochorismate synthase (EC 5.4.4.2). Genes: menF (D1970_15985, A0A398B5P9)
  chorismate = isochorismate [RHEA:18985]
Step 2 of 7: 2-succinyl-5-enolpyruvyl-6-hydroxy-3-cyclohexene-1-carboxylic-acid synthase (EC 2.2.1.9). Genes: menD (D1970_15990, A0A398B134)
  isochorismate + 2-oxoglutarate + H(+) = 5-enolpyruvoyl-6-hydroxy-2-succinyl-cyclohex-3-ene-1-carboxylate + CO2 [RHEA:25593]
Step 3 of 7: 2-succinyl-6-hydroxy-2,4-cyclohexadiene-1-carboxylate synthase (EC 4.2.99.20). Genes: menH (D1970_15995, A0A398AZL8)
  5-enolpyruvoyl-6-hydroxy-2-succinyl-cyclohex-3-ene-1-carboxylate = (1R,6R)-6-hydroxy-2-succinyl-cyclohexa-2,4-diene-1-carboxylate + pyruvate [RHEA:25597]
Step 5 of 7: o-succinylbenzoate--CoA ligase (EC 6.2.1.26). Genes: menE (D1970_16005, A0A398AZJ9)
  2-succinylbenzoate + ATP + CoA = 2-succinylbenzoyl-CoA + AMP + diphosphate [RHEA:17009]
Step 6 of 7: 1,4-dihydroxy-2-naphthoyl-CoA synthase (EC 4.1.3.36). Genes: menB (D1970_16000, A0A398B5I7)
  2-succinylbenzoyl-CoA + H(+) = 1,4-dihydroxy-2-naphthoyl-CoA + H2O [RHEA:26562]

Not placed at a step:
Other members. Genes: menC (D1970_16010, A0A398B0D0)

Pathway: 1,4-dihydroxy-2-naphthoate biosynthesis (quinol/quinone metabolism) in Mesobacillus zeae.
